# Propanoate metabolism - Mycolicibacterium litorale
KEGG pathway mll00640
Organism: Mycolicibacterium litorale (Prokaryotes > Bacteria > Actinomycetota > Mycolicibacterium)
Derived from the reference map by orthology, which does not show that the pathway is active here.
Only part of this genome's gene assignments is listed here.
Class: Metabolism > Carbohydrate metabolism

Propanoyl-CoA metabolism, propanoyl-CoA => succinyl-CoA (module M00741, complete in this genome):
1) Propanoyl-CoA => (S)-Methylmalonyl-CoA. ATP + Propanoyl-CoA + HCO3- <=> ADP + Orthophosphate + (S)-Methylmalonyl-CoA (R01859, EC 6.4.1.3). Catalysed by acetyl-CoA/propionyl-CoA/long-chain acyl-CoA carboxylase, biotin carboxylase, biotin carboxyl carrier protein: B1R94_21415; acetyl-CoA/propionyl-CoA carboxylase carboxyl transferase subunit: B1R94_10580; propionyl-CoA/long-chain acyl-CoA carboxylase carboxyl transferase subunit: B1R94_21390; acyl-CoA carboxylase epsilon subunit: B1R94_21395.
2) (S)-Methylmalonyl-CoA <=> (R)-Methylmalonyl-CoA. (R)-Methylmalonyl-CoA <=> (S)-Methylmalonyl-CoA (R02765, EC 5.1.99.1). Catalysed by methylmalonyl-CoA/ethylmalonyl-CoA epimerase: B1R94_08060.
3) (R)-Methylmalonyl-CoA <=> Succinyl-CoA (R00833, EC 5.4.99.2). Catalysed by methylmalonyl-CoA mutase: B1R94_15690, B1R94_15695.

Further reactions:
* Propanoyl-CoA <=> Propenoyl-CoA. Propanoyl-CoA + Oxygen <=> Propenoyl-CoA + Hydrogen peroxide (R12356, EC 1.3.3.6). Catalysed by acyl-CoA oxidase: B1R94_10125.
* Propenoyl-CoA <=> 3-Hydroxypropionyl-CoA. 3-Hydroxypropionyl-CoA <=> Propenoyl-CoA + H2O (R03045, EC 4.2.1.17). Catalysed by enoyl-CoA hydratase: B1R94_06190, B1R94_08755, B1R94_15790, B1R94_19115; 3-hydroxyacyl-CoA dehydrogenase / enoyl-CoA hydratase / 3-hydroxybutyryl-CoA epimerase: B1R94_24065.
* 3-Oxopropanoate => Acetyl-CoA. 3-Oxopropanoate + CoA + NAD+ <=> Acetyl-CoA + CO2 + NADH + H+ (R00705, EC 1.2.1.18, 1.2.1.27). Catalysed by malonate-semialdehyde dehydrogenase (acetylating) / methylmalonate-semialdehyde dehydrogenase: B1R94_05625, B1R94_13005.
* 3-Oxopropanoate => Acetyl-CoA. 3-Oxopropanoate + CoA + NADP+ <=> Acetyl-CoA + CO2 + NADPH + H+ (R00706, EC 1.2.1.18). Catalysed by malonate-semialdehyde dehydrogenase (acetylating) / methylmalonate-semialdehyde dehydrogenase: B1R94_05625, B1R94_13005.
* (2S,3R)-3-Hydroxybutane-1,2,3-tricarboxylate <=> Succinate. (2S,3R)-3-Hydroxybutane-1,2,3-tricarboxylate <=> Pyruvate + Succinate (R00409, EC 4.1.3.30). Catalysed by isocitrate/methylisocitrate lyase: B1R94_03795, B1R94_14180.
* Propanoyl-CoA <=> Propionyladenylate. Propionyladenylate + CoA <=> AMP + Propanoyl-CoA (R00926, EC 6.2.1.1, 6.2.1.17). Catalysed by acetyl-CoA synthetase: B1R94_02935, B1R94_26225; propionyl-CoA synthetase: prpE (B1R94_23445).
* Propionyladenylate <=> Propanoate. ATP + Propanoate <=> Diphosphate + Propionyladenylate (R01354, EC 6.2.1.1, 6.2.1.17). Catalysed by acetyl-CoA synthetase: B1R94_02935, B1R94_26225; propionyl-CoA synthetase: prpE.
* Propanoate <=> Propanoyl-CoA. ATP + Propanoate + CoA <=> ADP + Orthophosphate + Propanoyl-CoA (R00920, EC 6.2.1.13). Catalysed by acetate---CoA ligase (ADP-forming): B1R94_06095.
* Propanoyl phosphate <=> Propanoyl-CoA. Propanoyl-CoA + Orthophosphate <=> Propanoyl phosphate + CoA (R00921, EC 2.3.1.8). Catalysed by phosphate acetyltransferase: B1R94_11990; phosphate acetyltransferase: B1R94_03385.
* Thiamin diphosphate + 2-Oxobutanoate => 2-(alpha-Hydroxypropyl)thiamine diphosphate. 2-Oxobutanoate + Thiamin diphosphate <=> 2-(alpha-Hydroxypropyl)thiamine diphosphate + CO2 (R10996, EC 1.2.4.4). Catalysed by 2-oxoisovalerate dehydrogenase E1 component subunit alpha: B1R94_08725, B1R94_28890; 2-oxoisovalerate dehydrogenase E1 component subunit beta: B1R94_08730.
* 2-(alpha-Hydroxypropyl)thiamine diphosphate + Enzyme N6-(lipoyl)lysine <=> Enzyme N6-(S-propyldihydrolipoyl)lysine + Thiamin diphosphate (R10997, EC 1.2.4.4). Catalysed by 2-oxoisovalerate dehydrogenase E1 component subunit alpha: B1R94_08725, B1R94_28890; 2-oxoisovalerate dehydrogenase E1 component subunit beta: B1R94_08730.
* Enzyme N6-(dihydrolipoyl)lysine => Enzyme N6-(lipoyl)lysine. Enzyme N6-(dihydrolipoyl)lysine + NAD+ <=> Enzyme N6-(lipoyl)lysine + NADH + H+ (R07618, EC 1.8.1.4). Catalysed by dihydrolipoyl dehydrogenase: B1R94_03765, B1R94_28905.
* Propanoate <=> Propanoyl phosphate. ATP + Propanoate <=> ADP + Propanoyl phosphate (R01353, EC 2.7.2.1). Catalysed by acetate kinase: B1R94_03390.
* beta-Alanine <=> 3-Oxopropanoate. beta-Alanine + 2-Oxoglutarate <=> 3-Oxopropanoate + L-Glutamate (R00908, EC 2.6.1.19). Catalysed by 4-aminobutyrate aminotransferase: B1R94_01835; 4-aminobutyrate aminotransferase / (S)-3-amino-2-methylpropionate transaminase / 5-aminovalerate transaminase: B1R94_16685.
* Acetyl-CoA => Malonyl-CoA. ATP + Acetyl-CoA + HCO3- <=> ADP + Orthophosphate + Malonyl-CoA (R00742, EC 6.4.1.2). Catalysed by acetyl-CoA carboxylase biotin carboxyl carrier protein: B1R94_21105; acetyl-CoA/propionyl-CoA/long-chain acyl-CoA carboxylase, biotin carboxylase, biotin carboxyl carrier protein: B1R94_21415; acetyl-CoA/propionyl-CoA carboxylase carboxyl transferase subunit: B1R94_10580.
* (S)-Methylmalonate semialdehyde => Propanoyl-CoA. (S)-Methylmalonate semialdehyde + CoA + NAD+ <=> Propanoyl-CoA + CO2 + NADH + H+ (R00935, EC 1.2.1.27). Catalysed by malonate-semialdehyde dehydrogenase (acetylating) / methylmalonate-semialdehyde dehydrogenase: B1R94_05625, B1R94_13005.
* 2-Hydroxybutanoic acid <=> 2-Oxobutanoate. 2-Hydroxybutanoic acid + NAD+ <=> 2-Oxobutanoate + NADH + H+ (R01000, EC 1.1.1.27). Catalysed by L-lactate dehydrogenase: B1R94_01170.

Modules complete in this genome:
* Propanoyl-CoA metabolism, propanoyl-CoA => succinyl-CoA (M00741)
